# Fluorobenzoate degradation - Roseomonas cutis
KEGG pathway rcd00364
Organism: Roseomonas cutis (Prokaryotes > Bacteria > Alphaproteobacteria > Roseomonas)
Genes are placed on KEGG's reference pathway by orthology. The organism may not use every step.
Only part of this genome's gene assignments is listed here.
Class: Metabolism > Xenobiotics biodegradation and metabolism

Reactions
  2-Fluorobenzoate => 2-Fluorocyclohexadiene-cis,cis-1,2-diol-1-carboxylate. 2-Fluorobenzoate + NADH + H+ + Oxygen <=> 2-Fluorocyclohexadiene-cis,cis-1,2-diol-1-carboxylate + NAD+ (R08100, EC 1.14.12.10). Catalysed by benzoate/toluate 1,2-dioxygenase subunit beta: benB (LPC08_21975).
  2-Fluorobenzoate => 6-Fluorocyclohexadiene-cis,cis-1,2-diol-1-carboxylate. 2-Fluorobenzoate + NADH + H+ + Oxygen <=> 6-Fluorocyclohexadiene-cis,cis-1,2-diol-1-carboxylate + NAD+ (R08101, EC 1.14.12.10). Catalysed by benzoate/toluate 1,2-dioxygenase subunit beta: benB.
  3-Fluorocatechol => 2-Fluoro-cis,cis-muconate. 3-Fluorocatechol + Oxygen <=> 2-Fluoro-cis,cis-muconate (R08114, EC 1.13.11.1). Catalysed by catechol 1,2-dioxygenase: catA (LPC08_21990).
  4-Fluorocatechol => 3-Fluoro-cis,cis-muconate. 4-Fluorocatechol + Oxygen <=> 3-Fluoro-cis,cis-muconate (R08115, EC 1.13.11.1). Catalysed by catechol 1,2-dioxygenase: catA.
  3-Fluorobenzoate => 3-Fluorocyclohexadiene-cis,cis-1,2-diol-1-carboxylate. 3-Fluorobenzoate + NADH + Oxygen + H+ <=> 3-Fluorocyclohexadiene-cis,cis-1,2-diol-1-carboxylate + NAD+ (R08108, EC 1.14.12.10). Catalysed by benzoate/toluate 1,2-dioxygenase subunit beta: benB.
  3-Fluorobenzoate => 5-Fluorocyclohexadiene-cis,cis-1,2-diol-1-carboxylate. 3-Fluorobenzoate + NADH + H+ + Oxygen <=> 5-Fluorocyclohexadiene-cis,cis-1,2-diol-1-carboxylate + NAD+ (R08109, EC 1.14.12.10). Catalysed by benzoate/toluate 1,2-dioxygenase subunit beta: benB.
  4-Fluorobenzoate => 4-Fluorocyclohexadiene-cis,cis-1,2-diol-1-carboxylate. 4-Fluorobenzoate + NADH + H+ + Oxygen <=> 4-Fluorocyclohexadiene-cis,cis-1,2-diol-1-carboxylate + NAD+ (R08110, EC 1.14.12.10). Catalysed by benzoate/toluate 1,2-dioxygenase subunit beta: benB.
